Organism: Thermodesulfobium acidiphilum. Proteins placed by automatic annotation (unreviewed entries).

Sub-pathway: CMP-3-deoxy-D-manno-octulosonate from 3-deoxy-D-manno-octulosonate and CTP
Step 1 of 1: 3-deoxy-manno-octulosonate cytidylyltransferase (EC 2.7.7.38). Genes: kdsB (TDSAC_1370, A0A2R4W1W4)
  3-deoxy-alpha-D-manno-oct-2-ulosonate + CTP = CMP-3-deoxy-beta-D-manno-octulosonate + diphosphate [RHEA:23448]

Pathway: CMP-3-deoxy-D-manno-octulosonate biosynthesis (nucleotide-sugar biosynthesis) in Thermodesulfobium acidiphilum.
